Organism: Deinococcus terrestris. Proteins placed by automatic annotation (unreviewed entries).

Member: phosphatidylglycerol--prolipoprotein diacylglyceryl transferase (EC 2.5.1.145). Genes: lgt (F8S09_11555, A0A7X1NWV6)
  L-cysteinyl-[prolipoprotein] + a 1,2-diacyl-sn-glycero-3-phospho-(1'-sn-glycerol) = an S-1,2-diacyl-sn-glyceryl-L-cysteinyl-[prolipoprotein] + sn-glycerol 1-phosphate + H(+) [RHEA:56712]

Pathway: lipoprotein biosynthesis (diacylglyceryl transfer) (protein modification) in Deinococcus terrestris.
